Penicillin and cephalosporin biosynthesis - Roseomonas mucosa
KEGG pathway rmuc00311
Organism: Roseomonas mucosa (Prokaryotes > Bacteria > Alphaproteobacteria > Roseomonas)
Genes are placed on KEGG's reference pathway by orthology. The organism may not use every step.
Only part of this genome's gene assignments is listed here.
Class: Metabolism > Biosynthesis of other secondary metabolites

[Reactions]
  Penicillin => 6-Aminopenicillanate. Penicillin + H2O <=> Carboxylate + 6-Aminopenicillanate (R02170, EC 3.5.1.11). Catalysed by penicillin G amidase: FOB66_10365.
  Penicillin => Penicilloic acid. Penicillin + H2O <=> Penicilloic acid (R06363, EC 3.5.2.6). Catalysed by beta-lactamase class A: bla (FOB66_19620).
